# Protein modification > targeting peptide maturation > mitochondrion > MPP mitochondrial signal peptidase heterodimer

Organism: Arabidopsis thaliana
Source: MapMan bin assignment (MapMan store resource 532)

Protein modification > targeting peptide maturation > mitochondrion > MPP mitochondrial signal peptidase heterodimer > subunit alpha (2):
MPPalpha, AT1G51980

Protein modification > targeting peptide maturation > mitochondrion > MPP mitochondrial signal peptidase heterodimer > subunit beta (1):
MPPBETA

Identifier: 18.11.2.2
Parent bin: Protein modification > targeting peptide maturation > mitochondrion
Child terms with annotated genes: Protein modification > targeting peptide maturation > mitochondrion > MPP mitochondrial signal peptidase heterodimer > subunit alpha (2); Protein modification > targeting peptide maturation > mitochondrion > MPP mitochondrial signal peptidase heterodimer > subunit beta (1)
